Organism: Mangrovibacillus cuniculi. Proteins placed by automatic annotation (unreviewed entries).

Sub-pathway: AMP from IMP
Step 1 of 2: adenylosuccinate synthase (EC 6.3.4.4). Genes: purA (G8O30_13535, A0A7S8CDH9)
  IMP + L-aspartate + GTP = N(6)-(1,2-dicarboxyethyl)-AMP + GDP + phosphate + 2 H(+) [RHEA:15753]
Step 2 of 2: adenylosuccinate lyase (EC 4.3.2.2). Genes: purB (G8O30_00080, A0A7S8HEK0)
  N(6)-(1,2-dicarboxyethyl)-AMP = fumarate + AMP [RHEA:16853]
  (2S)-2-[5-amino-1-(5-phospho-beta-D-ribosyl)imidazole-4-carboxamido]succinate = 5-amino-1-(5-phospho-beta-D-ribosyl)imidazole-4-carboxamide + fumarate [RHEA:23920]

Pathway: AMP biosynthesis via de novo pathway (purine metabolism) in Mangrovibacillus cuniculi.
